MapMan bin: DNA damage response > DNA repair polymerase activities > DNA polymerase lambda (POLL)
Species: Lactuca sativa
Database: MapMan bin assignment (PLAZA 5.0)
Identifier: 14.2.4
Parent bin: DNA damage response > DNA repair polymerase activities

Genes assigned to this bin (1):
- Lsat_1_v5_gn_9_83200
